# Folate biosynthesis - Acetohalobium arabaticum
KEGG pathway aar00790
Organism: Acetohalobium arabaticum (Prokaryotes > Bacteria > Clostridia > Acetohalobium)
Projected from a reference pathway through KEGG orthologs, so not all of it need apply to this organism.
Class: Metabolism > Metabolism of cofactors and vitamins

[Tetrahydrofolate biosynthesis, GTP => THF (module M00126, partly present)]
1) GTP => Formamidopyrimidine nucleoside triphosphate. GTP + H2O <=> Formamidopyrimidine nucleoside triphosphate (R00428, EC 3.5.4.16). Catalysed by GTP cyclohydrolase IA: Acear_1525.
2) Formamidopyrimidine nucleoside triphosphate => 2,5-Diaminopyrimidine nucleoside triphosphate. Formamidopyrimidine nucleoside triphosphate + H2O <=> 2,5-Diaminopyrimidine nucleoside triphosphate + Formate (R05046, EC 3.5.4.16). Catalysed by GTP cyclohydrolase IA: Acear_1525.
3) 2,5-Diaminopyrimidine nucleoside triphosphate <=> 2,5-Diamino-6-(5'-triphosphoryl-3',4'-trihydroxy-2'-oxopentyl)-amino-4-oxopyrimidine (R05048, EC 3.5.4.16). Catalysed by GTP cyclohydrolase IA: Acear_1525.
4) 2,5-Diamino-6-(5'-triphosphoryl-3',4'-trihydroxy-2'-oxopentyl)-amino-4-oxopyrimidine => 7,8-Dihydroneopterin 3'-triphosphate. 7,8-Dihydroneopterin 3'-triphosphate + H2O <=> 2,5-Diamino-6-(5'-triphosphoryl-3',4'-trihydroxy-2'-oxopentyl)-amino-4-oxopyrimidine (R04639, EC 3.5.4.16). Catalysed by GTP cyclohydrolase IA: Acear_1525.
5) 7,8-Dihydroneopterin 3'-triphosphate => Dihydroneopterin phosphate. Reaction R04638. No gene is listed for this step.
6) Dihydroneopterin phosphate => 7,8-Dihydroneopterin. Reaction R04621. No gene is listed for this step.
7) 7,8-Dihydroneopterin => 6-(Hydroxymethyl)-7,8-dihydropterin. 7,8-Dihydroneopterin <=> Glycolaldehyde + 6-(Hydroxymethyl)-7,8-dihydropterin (R03504, EC 4.1.2.25). Catalysed by 7,8-dihydroneopterin aldolase/epimerase/oxygenase: Acear_1782.
8) 6-(Hydroxymethyl)-7,8-dihydropterin => 6-Hydroxymethyl-7,8-dihydropterin diphosphate. ATP + 6-(Hydroxymethyl)-7,8-dihydropterin <=> AMP + 6-Hydroxymethyl-7,8-dihydropterin diphosphate (R03503, EC 2.7.6.3). Catalysed by 2-amino-4-hydroxy-6-hydroxymethyldihydropteridine diphosphokinase: Acear_1781.
9) From the product of step 7: 6-(Hydroxymethyl)-7,8-dihydropterin => Dihydropteroate. 6-(Hydroxymethyl)-7,8-dihydropterin + 4-Aminobenzoate <=> Dihydropteroate + H2O (R03066, EC 2.5.1.15). Catalysed by dihydropteroate synthase: Acear_1783.
10) From the product of step 8: 6-Hydroxymethyl-7,8-dihydropterin diphosphate => Dihydropteroate. 6-Hydroxymethyl-7,8-dihydropterin diphosphate + 4-Aminobenzoate <=> Diphosphate + Dihydropteroate (R03067, EC 2.5.1.15). Catalysed by dihydropteroate synthase: Acear_1783.
11) Dihydropteroate => Dihydrofolate. ATP + Dihydropteroate + L-Glutamate <=> ADP + Orthophosphate + Dihydrofolate (R02237, EC 6.3.2.12, 6.3.2.17). Catalysed by dihydrofolate synthase / folylpolyglutamate synthase: Acear_0528.
12) Dihydrofolate <=> Tetrahydrofolate. Reaction R00936 or R00939. No gene is listed for this step.

[PreQ1 biosynthesis, GTP => 7-Aminomethyl-7-deazaguanine (module M00988, partly present)]
1) GTP => Formamidopyrimidine nucleoside triphosphate. Reaction R00428 (Acear_1525), as in step 1 of module M00126.
2) Formamidopyrimidine nucleoside triphosphate => 2,5-Diaminopyrimidine nucleoside triphosphate. Reaction R05046 (Acear_1525), as in step 2 of module M00126.
3) 2,5-Diaminopyrimidine nucleoside triphosphate => 2,5-Diamino-6-(5'-triphosphoryl-3',4'-trihydroxy-2'-oxopentyl)-amino-4-oxopyrimidine. Reaction R05048 (Acear_1525), as in step 3 of module M00126.
4) 2,5-Diamino-6-(5'-triphosphoryl-3',4'-trihydroxy-2'-oxopentyl)-amino-4-oxopyrimidine => 7,8-Dihydroneopterin 3'-triphosphate. Reaction R04639 (Acear_1525), as in step 4 of module M00126.
5) 7,8-Dihydroneopterin 3'-triphosphate => 6-Carboxy-5,6,7,8-tetrahydropterin. 7,8-Dihydroneopterin 3'-triphosphate + H2O <=> 6-Carboxy-5,6,7,8-tetrahydropterin + Acetaldehyde + Triphosphate (R09959, EC 4.1.2.50). Catalysed by 6-pyruvoyltetrahydropterin/6-carboxytetrahydropterin synthase: Acear_1410.
6) 6-Carboxy-5,6,7,8-tetrahydropterin => 7-Carboxy-7-carbaguanine. 6-Carboxy-5,6,7,8-tetrahydropterin <=> 7-Carboxy-7-carbaguanine + Ammonia (R10002, EC 4.3.99.3). Catalysed by 7-carboxy-7-deazaguanine synthase: Acear_1409.
7) 7-Carboxy-7-carbaguanine => 7-Cyano-7-carbaguanine. 2 ATP + Ammonia + 7-Carboxy-7-carbaguanine <=> 2 AMP + 2 Diphosphate + 7-Cyano-7-carbaguanine (R09978, EC 6.3.4.20). Catalysed by 7-cyano-7-deazaguanine synthase: Acear_1411.
8) 7-Cyano-7-carbaguanine => 7-Aminomethyl-7-carbaguanine. Reaction R07605. No gene is listed for this step.

[Molybdenum cofactor biosynthesis, GTP => molybdenum cofactor (module M00880, partly present)]
1) GTP => (8S)-3',8-Cyclo-7,8-dihydroguanosine 5'-triphosphate. GTP + S-Adenosyl-L-methionine + Reduced acceptor <=> (8S)-3',8-Cyclo-7,8-dihydroguanosine 5'-triphosphate + 5'-Deoxyadenosine + L-Methionine + Acceptor (R09394, EC 4.1.99.22). Catalysed by GTP 3',8-cyclase: Acear_2072.
2) (8S)-3',8-Cyclo-7,8-dihydroguanosine 5'-triphosphate => Precursor Z. (8S)-3',8-Cyclo-7,8-dihydroguanosine 5'-triphosphate + H2O <=> Precursor Z + Diphosphate (R11372, EC 4.6.1.17). Catalysed by cyclic pyranopterin monophosphate synthase: Acear_2071.
3) Precursor Z => Molybdopterin. Reaction R09395. No gene is listed for this step.
4) Molybdopterin => Adenylated molybdopterin. ATP + Molybdopterin <=> Diphosphate + Adenylated molybdopterin (R09726, EC 2.7.7.75). Catalysed by molybdopterin adenylyltransferase: Acear_2070.
5) Adenylated molybdopterin => Molybdoenzyme molybdenum cofactor. Adenylated molybdopterin + Molybdate <=> Molybdoenzyme molybdenum cofactor + AMP + H2O (R09735, EC 2.10.1.1). Catalysed by molybdopterin molybdotransferase: Acear_2073, Acear_2074.

[Further reactions]
* GTP => 2,5-Diamino-6-(5-phospho-D-ribosylamino)pyrimidin-4(3H)-one. GTP + 4 H2O <=> Formate + 2,5-Diamino-6-(5-phospho-D-ribosylamino)pyrimidin-4(3H)-one + 2 Orthophosphate (R00425, EC 3.5.4.25). Catalysed by 3,4-dihydroxy 2-butanone 4-phosphate synthase / GTP cyclohydrolase II: Acear_1429.
* 7,8-Dihydroneopterin 3'-triphosphate => 6-Pyruvoyltetrahydropterin. 7,8-Dihydroneopterin 3'-triphosphate <=> 6-Pyruvoyltetrahydropterin + Triphosphate (R04286, EC 4.2.3.12). Catalysed by 6-pyruvoyltetrahydropterin/6-carboxytetrahydropterin synthase: Acear_1410.
* 7,8-Dihydroneopterin => 7,8-Dihydroxanthopterin. 7,8-Dihydroneopterin + Oxygen <=> 7,8-Dihydroxanthopterin + Formate + Glycolaldehyde (R11037, EC 1.13.11.81). Catalysed by 7,8-dihydroneopterin aldolase/epimerase/oxygenase: Acear_1782.
* 7,8-Dihydroneopterin <=> 7,8-Dihydromonapterin (R11073, EC 5.1.99.8). Catalysed by 7,8-dihydroneopterin aldolase/epimerase/oxygenase: Acear_1782.
* 4-(beta-D-Ribofuranosyl)aniline 5'-phosphate + 6-Hydroxymethyl-7,8-dihydropterin diphosphate => N-[(7,8-Dihydropterin-6-yl)methyl]-4-(beta-D-ribofuranosyl)aniline 5'-phosphate. 6-Hydroxymethyl-7,8-dihydropterin diphosphate + 4-(beta-D-Ribofuranosyl)aniline 5'-phosphate <=> N-[(7,8-Dihydropterin-6-yl)methyl]-4-(beta-D-ribofuranosyl)aniline 5'-phosphate + Diphosphate (R10339, EC 2.5.1.105). Catalysed by 7,8-dihydropterin-6-yl-methyl-4-(beta-D-ribofuranosyl)aminobenzene 5'-phosphate synthase: Acear_2262.
* Tetrahydrofolate <=> THF-L-glutamate. ATP + Tetrahydrofolate + L-Glutamate <=> ADP + Orthophosphate + THF-L-glutamate (R00942, EC 6.3.2.17). Catalysed by dihydrofolate synthase / folylpolyglutamate synthase: Acear_0528.
* Molybdoenzyme molybdenum cofactor => Guanylyl molybdenum cofactor. Molybdoenzyme molybdenum cofactor + GTP <=> Guanylyl molybdenum cofactor + Diphosphate (R11581, EC 2.7.7.77). Catalysed by molybdenum cofactor guanylyltransferase: Acear_0550.
* Chorismate => 4-Amino-4-deoxychorismate. Chorismate + L-Glutamine <=> 4-Amino-4-deoxychorismate + L-Glutamate (R01716, EC 2.6.1.85). Catalysed by para-aminobenzoate synthetase component II: Acear_2308.
* THF-polyglutamate <=> THF-polyglutamate. ATP + THF-polyglutamate(n) + L-Glutamate <=> ADP + Orthophosphate + THF-polyglutamate(n+1) (R04241, EC 6.3.2.17). Catalysed by dihydrofolate synthase / folylpolyglutamate synthase: Acear_0528.
